Organism: Vanilla planifolia
Source: MapMan bin assignment (PLAZA 5.0)

Large component ECR1 (1):
HPP92_001335

Small component AXR1/AXL (1):
HPP92_015981

MapMan bin: Protein homeostasis > ubiquitin-proteasome system > ubiquitin-fold protein conjugation > RUB/NEDD8 conjugation (neddylation) > RUB activating E1 heterodimer
Identifier: 19.2.2.3.2
Parent bin: Protein homeostasis > ubiquitin-proteasome system > ubiquitin-fold protein conjugation > RUB/NEDD8 conjugation (neddylation)
Child terms with annotated genes: Protein homeostasis > ubiquitin-proteasome system > ubiquitin-fold protein conjugation > RUB/NEDD8 conjugation (neddylation) > RUB activating E1 heterodimer > large component ECR1 (1); Protein homeostasis > ubiquitin-proteasome system > ubiquitin-fold protein conjugation > RUB/NEDD8 conjugation (neddylation) > RUB activating E1 heterodimer > small component AXR1/AXL (1)
